Pathway: Chloroalkane and chloroalkene degradation - Streptomyces hawaiiensis
KEGG pathway shaw00625
Organism: Streptomyces hawaiiensis (Prokaryotes > Bacteria > Actinomycetota > Streptomyces)
The steps and any description are KEGG's general ones. This genome's genes are matched to them by orthology.
Class: Metabolism > Xenobiotics biodegradation and metabolism

[Reactions]
Formaldehyde => Formate. Formaldehyde + NAD+ + H2O <=> Formate + NADH + H+ (R00604, EC 1.2.1.46). Catalysed by glutathione-independent formaldehyde dehydrogenase: CEB94_17275.
Chloroacetaldehyde => Chloroacetic acid. Chloroacetaldehyde + NAD+ + H2O <=> Chloroacetic acid + NADH + H+ (R05286, EC 1.2.1.3). Catalysed by aldehyde dehydrogenase (NAD+): CEB94_03745, CEB94_04525, CEB94_39985, CEB94_08980, CEB94_12530, CEB94_22845, CEB94_25795.
Chloroacetic acid => Glycolate. Chloroacetic acid + H2O <=> Glycolate + Hydrochloric acid (R05287, EC 3.8.1.2, 3.8.1.3). Catalysed by 2-haloacid dehalogenase: CEB94_01650, CEB94_03305, CEB94_03735, CEB94_38685, CEB94_38775; haloacetate dehalogenase: CEB94_39355.
trans-3-Chloro-2-propene-1-ol => trans-3-Chloroallyl aldehyde. trans-3-Chloro-2-propene-1-ol + NAD+ <=> trans-3-Chloroallyl aldehyde + NADH + H+ (R05233, EC 1.1.1.1). Catalysed by S-(hydroxymethyl)glutathione dehydrogenase / alcohol dehydrogenase: CEB94_08975, CEB94_12445.
trans-3-Chloroallyl aldehyde => trans-3-Chloroacrylic acid. trans-3-Chloroallyl aldehyde + H2O <=> trans-3-Chloroacrylic acid + 2 H+ (R05237, EC 1.2.1.3). Catalysed by aldehyde dehydrogenase (NAD+): CEB94_03745, CEB94_04525, CEB94_39985, CEB94_08980, CEB94_12530, CEB94_22845, CEB94_25795.
cis-3-Chloro-2-propene-1-ol => cis-3-Chloroallyl aldehyde. cis-3-Chloro-2-propene-1-ol + NAD+ <=> cis-3-Chloroallyl aldehyde + NADH + H+ (R05234, EC 1.1.1.1). Catalysed by S-(hydroxymethyl)glutathione dehydrogenase / alcohol dehydrogenase: CEB94_08975, CEB94_12445.
cis-3-Chloroallyl aldehyde => cis-3-Chloroacrylic acid. cis-3-Chloroallyl aldehyde + H2O <=> cis-3-Chloroacrylic acid + 2 H+ (R05238, EC 1.2.1.3). Catalysed by aldehyde dehydrogenase (NAD+): CEB94_03745, CEB94_04525, CEB94_39985, CEB94_08980, CEB94_12530, CEB94_22845, CEB94_25795.

[Compounds on the reference map, across all species]
CO2; Acetyl-CoA; Glyoxylate; Formate; Formaldehyde; Acetaldehyde; Glycolate; Oxalate; 3-Oxopropanoate; CO; Ethylene glycol; Acetylene; Dichloromethane; Ethylene; Ethylene oxide; trans-1,3-Dichloropropene; cis-1,3-Dichloropropene; trans-3-Chloro-2-propene-1-ol; cis-3-Chloro-2-propene-1-ol; trans-3-Chloroallyl aldehyde; trans-3-Chloroacrylic acid; cis-3-Chloroacrylic acid; 1,2-Dichloroethane; 2-Chloroethanol; Chloroacetaldehyde; Chloroacetic acid; Tetrachloroethene; Trichloroethene; trans-1,2-Dichloroethene; cis-1,2-Dichloroethene; Vinyl chloride; Trichloroethanol; TCE epoxide; Dichloroacetate; Trichloroacetate; Chloral; cis-3-Chloroallyl aldehyde; 1,1,1-Trichloroethane; 1,1-Dichloroethane; Chloroethane; Chloroethylene oxide; 2-Hydroxyethyl-CoM; 2-Chloro-2-hydroxyethyl-CoM

[Related pathways]
Pyruvate metabolism; Glyoxylate and dicarboxylate metabolism; Methane metabolism
